Organism: Chryseobacterium potabilaquae. Proteins placed by automatic annotation (unreviewed entries).

Sub-pathway: AMP from IMP
Step 1 of 2: adenylosuccinate synthase (EC 6.3.4.4). Genes: purA (CHRY9293_00963, A0A6N4X2R8)
  IMP + L-aspartate + GTP = N(6)-(1,2-dicarboxyethyl)-AMP + GDP + phosphate + 2 H(+) [RHEA:15753]
Step 2 of 2: adenylosuccinate lyase (EC 4.3.2.2). Genes: purB (CHRY9293_03286, A0A6N4XCQ0)
  (2S)-2-[5-amino-1-(5-phospho-beta-D-ribosyl)imidazole-4-carboxamido]succinate = 5-amino-1-(5-phospho-beta-D-ribosyl)imidazole-4-carboxamide + fumarate [RHEA:23920]
  N(6)-(1,2-dicarboxyethyl)-AMP = fumarate + AMP [RHEA:16853]

Pathway: AMP biosynthesis via de novo pathway (purine metabolism) in Chryseobacterium potabilaquae.
